Mismatch repair - Candidatus Portiera aleyrodidarum BT-B-HRs
KEGG pathway ple03430
Organism: Candidatus Portiera aleyrodidarum BT-B-HRs (Prokaryotes > Bacteria > other Gammaproteobacteria > Portiera)
The steps and any description are KEGG's general ones. This genome's genes are matched to them by orthology.
Class: Genetic Information Processing > Replication and repair

DNA mismatch repair (MMR) is a highly conserved biological pathway that plays a key role in maintaining genomic stability. MMR corrects DNA mismatches generated during DNA replication, thereby preventing mutations from becoming permanent in dividing cells. MMR also suppresses homologous recombination and was recently shown to play a role in DNA damage signaling. Defects in MMR are associated with genome-wide instability, predisposition to certain types of cancer including HNPCC, resistance to certain chemotherapeutic agents, and abnormalities in meiosis and sterility in mammalian systems. The Escherichia coli MMR pathway has been extensively studied and is well characterized. In E. coli, the mismatch-activated MutS-MutL-ATP complex licenses MutH to incise the nearest unmethylated GATC sequence. UvrD and an exonuclease generate a gap. This gap is filled by pol III and DNA ligase. The GATC sites are then methylated by Dam. Several human MMR proteins have been identified based on their homology to E. coli MMR proteins. These include human homologs of MutS and MutL. Although E. coli MutS and MutL proteins are homodimers, human MutS and MutL homologs are heterodimers. The role of hemimethylated dGATC sites as a signal for strand discrimination is not conserved from E. coli to human. Human MMR is presumed to be nick-directed in vivo, and is thought to discriminate daughter and template strands using a strand-specific nick.

Genes:
dnaE (B186_179): DNA polymerase III subunit alpha [K02337; EC 2.7.7.7]
mutS (B186_272): DNA mismatch repair protein MutS [K03555]
